L-serine biosynthesis in Mammaliicoccus stepanovicii

Class: Amino-acid biosynthesis. Proteins placed by automatic annotation (unreviewed entries).

Sub-pathway: L-serine from 3-phospho-D-glycerate
Step 1 of 3: phosphoglycerate dehydrogenase (EC 1.1.1.95); 2-oxoglutarate reductase (EC 1.1.1.399). Genes: serA (SAMEA4384403_01020, A0A239YZX5)
  (2R)-3-phosphoglycerate + NAD(+) = 3-phosphooxypyruvate + NADH + H(+) [RHEA:12641]
  (R)-2-hydroxyglutarate + NAD(+) = 2-oxoglutarate + NADH + H(+) [RHEA:49612]
